Protein neddylation in Talaromyces atroroseus

Class: Protein modification. Proteins placed by automatic annotation (unreviewed entries).

Other members. Genes: UA08_06674 (A0A225AC02), UA08_07245 (A0A225ASW0)
